Organism: Acer truncatum
Source: MapMan bin assignment (PLAZA 5.0)

Genes assigned to this bin (1):
- Atru.chr12.1008

MapMan bin: Solute transport > carrier-mediated transport > BART superfamily > BASS family > small solute transporter (BASS)
Identifier: 24.2.5.1.2
Parent bin: Solute transport > carrier-mediated transport > BART superfamily > BASS family
